Path2Models BMID000000141820: Atrazine degradation
Organism: Azospirillum sp. (strain B510)
2 reactions and 9 genes.
The model assigns no subsystems; reactions are grouped by the KEGG pathway of their KEGG reaction, so a group may be only a fragment of its pathway. Arrows are two-way because the pipeline did not curate directions.

1. Urea amidohydrolase (MNXR5297_i), EC 3.5.1.5
   2 H(+) + urea + H2O <-> CO(2) + 2 NH4(+)  (intracellular)
   Genes: AZL_021860 or AZL_021870 or AZL_021880 or MetaCyc_GBYD_2222_MONOMER or MetaCyc_GBYD_2223_MONOMER or MetaCyc_GBYD_2224_MONOMER

2. urea-1-carboxylate amidohydrolase (MNXR681_i), EC 3.5.1.54
   3 H(+) + urea-1-carboxylate + H2O <-> 2 CO(2) + 2 NH4(+)  (intracellular)
   Genes: AZL_a09070 or AZL_b03880 or MetaCyc_GBYD_3194_MONOMER

Genes: AZL_021860, AZL_021870, AZL_021880, MetaCyc_GBYD_2222_MONOMER, MetaCyc_GBYD_2223_MONOMER, MetaCyc_GBYD_2224_MONOMER, AZL_a09070, AZL_b03880, MetaCyc_GBYD_3194_MONOMER